# Circadian rhythm - fly - Bombus vosnesenskii (yellow-faced bumblebee)
KEGG pathway bvk04711
Organism: Bombus vosnesenskii (yellow-faced bumblebee) (Eukaryotes > Animals > Insects > Hymenoptera)
Genes are placed on KEGG's reference pathway by orthology. The organism may not use every step.
Class: Organismal Systems > Environmental adaptation

Circadian rhythm is an internal biological clock, which enables to sustain an approximately 24-hour rhythm in the absence of environmental cues. In the fruit fly Drosophila melanogaster, seven genes that contribute to the central clock function are known: period (per), timeless (tim), Clock (Clk), cycle (cyc), vrille (vri), double-time (dbt), and shaggy (sgg). The core of the circadian clock consists of molecular feedback loops where per and tim gene products (PER and TIM proteins) eventually turn off their own transcription. The CLK/CYC heterodimer activates transcription of per and tim genes, while the PER and TIM repressor proteins accumulate in the cytoplasm. After nuclear entry of PER and TIM, transcription is inhibited by direct binding of the PER/TIM heterodimer to the CLK/CYC heterodimer. This shutoff lasts until the PER and TIM proteins are degraded allowing a new round of transcription to occur.

Interactions and regulation (reference wiring, genes placed by orthology):
* 117230225 [CSNK1E] phosphorylates per.
* per activates the complex of 117230225 [CSNK1E] + per.
* The complex of 117230225 [CSNK1E] + per changes state to the complex of 117230225 [CSNK1E] + per.
* The complex of 117230225 [CSNK1E] + per changes state to the complex of 117230225 [CSNK1E] + per.
* The complex of 117230225 [CSNK1E] + per inhibits the complex of cyc + Clk.
* The complex of cyc + Clk induces expression of per, cwo, 117242226 [VRI] and Pdp1.
* Pdp1 induces expression of Clk and cyc.
* 117242226 [VRI] represses expression of Clk and cyc.
* The complex of 117243076 [LSM12] + 117236842 [ATXN2] + tyf indirectly activates per.

Genes:
* 117230225: casein kinase I-like isoform X1 [K08960; EC 2.7.11.1]
* per (117241840): period circadian protein isoform X1 [K02633]
* 117243076: protein LSM12 homolog [K23643]
* 117236842: ataxin-2 homolog isoform X1 [K23625]
* tyf (117238747): uncharacterized protein DDB_G0287625-like isoform X1 [K23644]
* Clk (117238312): circadian locomoter output cycles protein kaput isoform X1 [K02223; EC 2.3.1.48]
* cyc (117237055): aryl hydrocarbon receptor nuclear translocator-like protein 1 isoform X1 [K02296]
* cwo (117242827): transcription factor cwo isoform X1 [K27237]
* 117242226: velvet complex subunit B-like isoform X1 [K12114]
* Pdp1 (117243122): thyrotroph embryonic factor isoform X1 [K09057]
* 117234091: protein kinase shaggy-like isoform X1 [K03083; EC 2.7.11.26]
